One subsystem of AGORA2 Atopobium minutum 10063974, a genome-scale metabolic model of Atopobium minutum 10063974, version 2.01: 12 reactions and 17 genes.

- Sedoheptulose 1,7-bisphosphate <-> Dihydroxyacetone phosphate + D-Erythrose 4-phosphate in the cytosol. Sedoheptulose 1,7-bisphosphate D-glyceraldehyde-3-phosphate-lyase (EC 4.1.2.13), encoded by g.32451.CDS.1030 or g.32451.CDS.1219 or g.32451.CDS.613. MetaNetX MNXR2186.
- Glyceraldehyde 3-phosphate + Sedoheptulose 7-phosphate <-> D-Erythrose 4-phosphate + D-Fructose 6-phosphate in the cytosol. Transaldolase (EC 2.2.1.2), encoded by 997872.3.1450_41.peg. KEGG R01827; MetaNetX MNXR104715.
- D-Erythrose 4-phosphate + D-xylulose 5-phosphate(2-) <-> D-Fructose 6-phosphate + Glyceraldehyde 3-phosphate in the cytosol. Transketolase (EC 2.2.1.1), encoded by 997872.3.1448_43.peg or 997872.3.1449_44.peg or 997872.3.1476_43.peg or 997872.3.1477_44.peg or 997872.3.1486_44.peg or 997872.3.1487_43.peg. KEGG R01830; MetaNetX MNXR104869.
- 2-deoxy-D-ribose 5-phosphate(2-) <-> Acetaldehyde + Glyceraldehyde 3-phosphate in the cytosol. 2-Deoxy-D-ribose-5-phosphate acetaldehyde-lyase (EC 4.1.2.4), encoded by g.32451.CDS.135. MetaNetX MNXR50871.
- alpha-D-Ribose 5-phosphate + D-xylulose 5-phosphate(2-) <-> Glyceraldehyde 3-phosphate + Sedoheptulose 7-phosphate in the cytosol. Transketolase (EC 2.2.1.1), encoded by 997872.3.1448_43.peg or 997872.3.1449_44.peg or 997872.3.1476_43.peg or 997872.3.1477_44.peg or 997872.3.1486_44.peg or 997872.3.1487_43.peg. MetaNetX MNXR104868.
- 6-Phospho-D-gluconate + NADP+ -> CO2 + NADPH + D-ribulose 5-phosphate(2-) in the cytosol. Phosphogluconate Dehydrogenase (EC 1.1.1.351, 1.1.1.44), encoded by 997872.3.1447_18.peg. Rhea 10119; KEGG R01528; MetaNetX MNXR100389.
- D-ribulose 5-phosphate(2-) <-> D-xylulose 5-phosphate(2-) in the cytosol. Ribulose 5-Phosphate 3-Epimerase (EC 5.1.3.1), encoded by g.32451.CDS.661. KEGG R01529; MetaNetX MNXR104083.
- phosphate + D-xylulose 5-phosphate(2-) -> Acetyl phosphate + Glyceraldehyde 3-phosphate + H2O in the cytosol. D-Xylulose 5-phosphate D-glyceraldehyde-3-phosphate-lyase (EC 4.1.2.22), encoded by g.32451.CDS.1259. MetaNetX MNXR79509.
- alpha-D-Ribose 5-phosphate <-> D-ribulose 5-phosphate(2-) in the cytosol. Ribose-5-Phosphate Isomerase (EC 5.3.1.6), encoded by 997872.3.34_40.peg. MetaNetX MNXR104084.
- alpha-D-Ribose 1-phosphate <-> alpha-D-Ribose 5-phosphate in the cytosol. Phosphopentomutase (EC 5.4.2.-, 5.4.2.2, 5.4.2.7), encoded by g.32451.CDS.110. MetaNetX MNXR103115.
- ATP + alpha-D-Ribose 5-phosphate <-> AMP + H+ + 5-Phospho-alpha-D-ribose 1-diphosphate in the cytosol. Phosphoribosylpyrophosphate Synthetase (EC 2.7.6.1), encoded by g.32451.CDS.196. MetaNetX MNXR103215.
- 2-Deoxy-D-ribose 1-phosphate <-> 2-deoxy-D-ribose 5-phosphate(2-) in the cytosol. 2-Deoxy-D-Ribose 1-Phosphate 1, 5-Phosphomutase Ec:5.4.2.7, encoded by g.32451.CDS.110. MetaNetX MNXR4396.

Subsystem: Pentose phosphate pathway